Pathway: Biosynthesis of type II polyketide backbone - Streptomyces californicus
KEGG pathway scal01056
Organism: Streptomyces californicus (Prokaryotes > Bacteria > Actinomycetota > Streptomyces)
The steps and any description are KEGG's general ones. This genome's genes are matched to them by orthology.
Only part of this genome's gene assignments is listed here.
Class: Metabolism > Metabolism of terpenoids and polyketides

Reactions:
* Malonyl-CoA => 3,5,7,9,11,13,15-Heptaoxo-hexadecanoyl-[acp]. 8 Malonyl-CoA + Acyl-carrier protein <=> 3,5,7,9,11,13,15-Heptaoxo-hexadecanoyl-[acp] + 8 CO2 + 8 CoA (R09258, EC 2.3.1.-). Catalysed by minimal PKS ketosynthase (KS/KS alpha): I6J39_09855; minimal PKS chain-length factor (CLF/KS beta): I6J39_09860.
* 3,5,7,9,11,13,15-Heptaoxo-hexadecanoyl-[acp] <=> 7,9,12-Octaketide intermediate 1 (R09259). Catalysed by minimal PKS ketosynthase (KS/KS alpha): I6J39_09855; minimal PKS chain-length factor (CLF/KS beta): I6J39_09860.
* Malonamoyl-[acyl-carrier protein] + Malonyl-CoA => 18-Carbamoyl-3,5,7,9,11,13,15,17-octaoxooctadecanoyl-[acp]. Malonamoyl-[acyl-carrier protein] + 8 Malonyl-CoA <=> 18-Carbamoyl-3,5,7,9,11,13,15,17-octaoxooctadecanoyl-[acp] + 8 CO2 + 8 CoA (R11516, EC 2.3.1.260). Catalysed by minimal PKS ketosynthase (KS/KS alpha): I6J39_09855; minimal PKS chain-length factor (CLF/KS beta): I6J39_09860.
* Malonyl-CoA => 3,5,7,9,11,13,15,17,19-Nonaoxo-eicosanoyl-[acp]. 10 Malonyl-CoA + Acyl-carrier protein <=> 3,5,7,9,11,13,15,17,19-Nonaoxo-eicosanoyl-[acp] + 10 CO2 + 10 CoA (R06643, EC 2.3.1.235, 2.3.1.-). Catalysed by minimal PKS ketosynthase (KS/KS alpha): I6J39_09855; minimal PKS chain-length factor (CLF/KS beta): I6J39_09860.
* Acetyl-CoA + Malonyl-CoA => 3,5,7,9,11,13,15-Heptaoxo-hexadecanoyl-[acp]. Acetyl-CoA + 7 Malonyl-CoA + Acyl-carrier protein <=> 3,5,7,9,11,13,15-Heptaoxo-hexadecanoyl-[acp] + 7 CO2 + 7 CoA (R06635, EC 2.3.1.-). Catalysed by minimal PKS ketosynthase (KS/KS alpha): I6J39_09855; minimal PKS chain-length factor (CLF/KS beta): I6J39_09860.
* Butanoyl-CoA + Malonyl-CoA => 3,5,7,9,11,13,15-Heptaoxo-octadecanoyl-[acp]. Butanoyl-CoA + 7 Malonyl-CoA + Acyl-carrier protein <=> 3,5,7,9,11,13,15-Heptaoxo-octadecanoyl-[acp] + 7 CO2 + 7 CoA (R06637, EC 2.3.1.-). Catalysed by minimal PKS ketosynthase (KS/KS alpha): I6J39_09855; minimal PKS chain-length factor (CLF/KS beta): I6J39_09860.
* Malonyl-CoA + Propanoyl-CoA => 3,5,7,9,11,13,15,17,19-Nonaoxo-henicosanoyl-[acp]. Propanoyl-CoA + 9 Malonyl-CoA + Acyl-carrier protein <=> 3,5,7,9,11,13,15,17,19-Nonaoxo-henicosanoyl-[acp] + 9 CO2 + 9 CoA (R06644, EC 2.3.1.-). Catalysed by minimal PKS ketosynthase (KS/KS alpha): I6J39_09855; minimal PKS chain-length factor (CLF/KS beta): I6J39_09860.
* Butanoyl-CoA + Malonyl-CoA => 3,5,7,9,11,13,15,17,19-Nonaoxo-docosanoyl-[acp]. Butanoyl-CoA + 9 Malonyl-CoA + Acyl-carrier protein <=> 3,5,7,9,11,13,15,17,19-Nonaoxo-docosanoyl-[acp] + 9 CO2 + 9 CoA (R06645, EC 2.3.1.-). Catalysed by minimal PKS ketosynthase (KS/KS alpha): I6J39_09855; minimal PKS chain-length factor (CLF/KS beta): I6J39_09860.
